Aminoacyl-tRNA biosynthesis - Paracoccidioides brasiliensis
KEGG pathway pbn00970
Organism: Paracoccidioides brasiliensis (Eukaryotes > Fungi > Ascomycetes > Eurotiomycetes)
Projected from a reference pathway through KEGG orthologs, so not all of it need apply to this organism.
Class: Genetic Information Processing > Translation

Reactions
* L-Tyrosine => L-Tyrosyl-tRNA(Tyr). ATP + L-Tyrosine + tRNA(Tyr) <=> AMP + Diphosphate + L-Tyrosyl-tRNA(Tyr) (R02918, EC 6.1.1.1). Catalysed by tyrosyl-tRNA synthetase: PADG_03060, PADG_03689.
* L-Alanine => L-Alanyl-tRNA. ATP + L-Alanine + tRNA(Ala) <=> AMP + Diphosphate + L-Alanyl-tRNA (R03038, EC 6.1.1.7). Catalysed by alanyl-tRNA synthetase: PADG_00002.
* L-Arginine => L-Arginyl-tRNA(Arg). ATP + L-Arginine + tRNA(Arg) <=> AMP + Diphosphate + L-Arginyl-tRNA(Arg) (R03646, EC 6.1.1.19). Catalysed by arginyl-tRNA synthetase: PADG_07378, PADG_07105.
* L-Asparagine => L-Asparaginyl-tRNA(Asn). ATP + L-Asparagine + tRNA(Asn) <=> AMP + Diphosphate + L-Asparaginyl-tRNA(Asn) (R03648, EC 6.1.1.22). Catalysed by asparaginyl-tRNA synthetase: PADG_05388.
* L-Asparaginyl-tRNA(Asn) => L-Aspartyl-tRNA(Asn). L-Asparaginyl-tRNA(Asn) + L-Glutamate + Orthophosphate + ADP <=> L-Aspartyl-tRNA(Asn) + L-Glutamine + ATP + H2O (R04212, EC 6.3.5.6). Catalysed by aspartyl-tRNA(Asn)/glutamyl-tRNA(Gln) amidotransferase subunit A: PADG_00236; aspartyl-tRNA(Asn)/glutamyl-tRNA(Gln) amidotransferase subunit B: PADG_00638.
* L-Cysteine => L-Cysteinyl-tRNA(Cys). ATP + L-Cysteine + tRNA(Cys) <=> AMP + Diphosphate + L-Cysteinyl-tRNA(Cys) (R03650, EC 6.1.1.16). Catalysed by cysteinyl-tRNA synthetase: PADG_07448.
* L-Glutamine => Glutaminyl-tRNA. ATP + L-Glutamine + tRNA(Gln) <=> AMP + Diphosphate + Glutaminyl-tRNA (R03652, EC 6.1.1.18). Catalysed by glutaminyl-tRNA synthetase: PADG_06249.
* Glutaminyl-tRNA => L-Glutamyl-tRNA(Gln). Glutaminyl-tRNA + L-Glutamate + Orthophosphate + ADP <=> L-Glutamyl-tRNA(Gln) + L-Glutamine + ATP + H2O (R03905, EC 6.3.5.7). Catalysed by aspartyl-tRNA(Asn)/glutamyl-tRNA(Gln) amidotransferase subunit A: PADG_00236; aspartyl-tRNA(Asn)/glutamyl-tRNA(Gln) amidotransferase subunit B: PADG_00638.
* Glycine => Glycyl-tRNA(Gly). ATP + Glycine + tRNA(Gly) <=> AMP + Diphosphate + Glycyl-tRNA(Gly) (R03654, EC 6.1.1.14). Catalysed by glycyl-tRNA synthetase: PADG_05848.
* L-Histidine => L-Histidyl-tRNA(His). ATP + L-Histidine + tRNA(His) <=> AMP + Diphosphate + L-Histidyl-tRNA(His) (R03655, EC 6.1.1.21). Catalysed by histidyl-tRNA synthetase: PADG_01558.
* L-Isoleucine => L-Isoleucyl-tRNA(Ile). ATP + L-Isoleucine + tRNA(Ile) <=> AMP + Diphosphate + L-Isoleucyl-tRNA(Ile) (R03656, EC 6.1.1.5). Catalysed by isoleucyl-tRNA synthetase: PADG_08579, PADG_00878.
* L-Leucine => L-Leucyl-tRNA. ATP + L-Leucine + tRNA(Leu) <=> AMP + Diphosphate + L-Leucyl-tRNA (R03657, EC 6.1.1.4). Catalysed by leucyl-tRNA synthetase: PADG_04863, PADG_06226.
* L-Lysine => L-Lysyl-tRNA. ATP + L-Lysine + tRNA(Lys) <=> AMP + Diphosphate + L-Lysyl-tRNA (R03658, EC 6.1.1.6). Catalysed by lysyl-tRNA synthetase, class II: PADG_03881, PADG_08472.
* L-Methionine => L-Methionyl-tRNA. ATP + L-Methionine + tRNA(Met) <=> AMP + Diphosphate + L-Methionyl-tRNA (R03659, EC 6.1.1.10). Catalysed by methionyl-tRNA synthetase: PADG_04116, PADG_02340.
* L-Methionyl-tRNA + 10-Formyltetrahydrofolate <=> Tetrahydrofolate + N-Formylmethionyl-tRNA (R03940, EC 2.1.2.9). Catalysed by methionyl-tRNA formyltransferase: PADG_08335.
* L-Phenylalanine => L-Phenylalanyl-tRNA(Phe). ATP + L-Phenylalanine + tRNA(Phe) <=> AMP + Diphosphate + L-Phenylalanyl-tRNA(Phe) (R03660, EC 6.1.1.20). Catalysed by phenylalanyl-tRNA synthetase alpha chain: PADG_06993, PADG_07582; phenylalanyl-tRNA synthetase beta chain: PADG_01406.
* L-Proline => L-Prolyl-tRNA(Pro). ATP + L-Proline + tRNA(Pro) <=> AMP + Diphosphate + L-Prolyl-tRNA(Pro) (R03661, EC 6.1.1.15). Catalysed by prolyl-tRNA synthetase: PADG_03440, PADG_02918.
* L-Serine => L-Seryl-tRNA(Ser). ATP + L-Serine + tRNA(Ser) <=> AMP + Diphosphate + L-Seryl-tRNA(Ser) (R03662, EC 6.1.1.11). Catalysed by seryl-tRNA synthetase: PADG_05897, PADG_00908.
* L-Threonine => L-Threonyl-tRNA(Thr). ATP + L-Threonine + tRNA(Thr) <=> AMP + Diphosphate + L-Threonyl-tRNA(Thr) (R03663, EC 6.1.1.3). Catalysed by threonyl-tRNA synthetase: PADG_04949, PADG_06637.
* L-Tryptophan => L-Tryptophanyl-tRNA(Trp). ATP + L-Tryptophan + tRNA(Trp) <=> AMP + Diphosphate + L-Tryptophanyl-tRNA(Trp) (R03664, EC 6.1.1.2). Catalysed by tryptophanyl-tRNA synthetase: PADG_07155, PADG_03642.
* L-Valine => L-Valyl-tRNA(Val). ATP + L-Valine + tRNA(Val) <=> AMP + Diphosphate + L-Valyl-tRNA(Val) (R03665, EC 6.1.1.9). Catalysed by valyl-tRNA synthetase: PADG_02484.
* L-Aspartate => L-Aspartyl-tRNA(Asp). tRNA(Asp) + L-Aspartate + ATP <=> L-Aspartyl-tRNA(Asp) + Diphosphate + AMP (R05577, EC 6.1.1.12). Catalysed by aspartyl-tRNA synthetase: PADG_03072; aspartyl-tRNA synthetase: PADG_04962; ergosteryl-3beta-O-L-aspartate synthase: PADG_07732.
* L-Glutamate => L-Glutamyl-tRNA(Glu). tRNA(Glu) + L-Glutamate + ATP <=> L-Glutamyl-tRNA(Glu) + Diphosphate + AMP (R05578, EC 6.1.1.17). Catalysed by glutamyl-tRNA synthetase: PADG_01087, PADG_00821.
* L-Serine => L-Seryl-tRNA(Sec). ATP + L-Serine + tRNA(Sec) <=> AMP + Diphosphate + L-Seryl-tRNA(Sec) (R08218, EC 6.1.1.11). Catalysed by seryl-tRNA synthetase: PADG_05897, PADG_00908.
